A KEGG organism pathway
Organism: Aphis gossypii (cotton aphid) (Eukaryotes > Animals > Insects > other Insecta)
Projected from a reference pathway through KEGG orthologs, so not all of it need apply to this organism.

Reactions:
L-Cysteine => 3-Sulfino-L-alanine. L-Cysteine + Oxygen <=> 3-Sulfino-L-alanine (R00893, EC 1.13.11.20). Catalysed by cysteine dioxygenase: 114127504.
L-Cysteate => Taurine. L-Cysteate <=> Taurine + CO2 (R01682, EC 4.1.1.15, 4.1.1.29). Catalysed by glutamate decarboxylase: Gad1 (114126474); sulfinoalanine decarboxylase / aspartate 1-decarboxylase: black (114128537).
Taurine => 5-L-Glutamyl-taurine. (5-L-Glutamyl)-peptide + Taurine <=> Peptide + 5-L-Glutamyl-taurine (R01687, EC 2.3.2.2). Catalysed by gamma-glutamyltranspeptidase / glutathione hydrolase: 114129586; gamma-glutamyltranspeptidase / glutathione hydrolase / leukotriene-C4 hydrolase: 114125484, 114125485, 114125486, 114125492, 114125494, 114128399, 126549156, 126549337, 126549678, 126550664, 126552213.
3-Sulfino-L-alanine => Hypotaurine. 3-Sulfino-L-alanine <=> Hypotaurine + CO2 (R02466, EC 4.1.1.15, 4.1.1.29). Catalysed by glutamate decarboxylase: Gad1; sulfinoalanine decarboxylase / aspartate 1-decarboxylase: black.
Cysteamine => Hypotaurine. Cysteamine + Oxygen <=> Hypotaurine (R02467, EC 1.13.11.19). Catalysed by cysteamine dioxygenase: 114124423.

This pathway is Taurine and hypotaurine metabolism - Aphis gossypii (cotton aphid).
KEGG pathway ags00430
Class: Metabolism > Metabolism of other amino acids
